Tetrahydrofolylpolyglutamate biosynthesis in Erysiphe necator

Class: Cofactor biosynthesis. Proteins placed by automatic annotation (unreviewed entries).

Member: dihydrofolate synthase (EC 6.3.2.12). Genes: EV44_g1709 (A0A0B1NY85)
  7,8-dihydropteroate + L-glutamate + ATP = 7,8-dihydrofolate + ADP + phosphate + H(+) [RHEA:23584]
